Malonyl-CoA biosynthesis in Rhodococcus gordoniae

Class: Lipid metabolism. Proteins placed by automatic annotation (unreviewed entries).

Other members. Genes: accC_2 (NCTC13296_03025, A0A379M1I1)
